MapMan bin: Secondary metabolism > phenolics > p-coumaroyl-CoA biosynthesis > phenylalanine ammonia lyase activity > substrate adaptor of regulatory SCF ubiquitin ligase (SAGL1)
Species: Capsicum annuum
Database: MapMan bin assignment (PLAZA 5.0)
Identifier: 9.2.1.1.3
Parent bin: Secondary metabolism > phenolics > p-coumaroyl-CoA biosynthesis > phenylalanine ammonia lyase activity

Genes assigned to this bin (2):
- CAN.G158.9
- CAN.G190.1
